MapMan bin: protein > synthesis > ribosomal protein > eukaryotic > 60S subunit > L10A;protein > synthesis > ribosomal protein > prokaryotic > unknown organellar > 50S subunit
Species: Chlamydomonas reinhardtii
Database: MapMan bin assignment (MapMan 3, JGI v5.5)
Parent bin: protein > synthesis > ribosomal protein > eukaryotic > 60S subunit > L10A;protein > synthesis > ribosomal protein > prokaryotic > unknown organellar
Child terms with annotated genes: protein > synthesis > ribosomal protein > eukaryotic > 60S subunit > L10A;protein > synthesis > ribosomal protein > prokaryotic > unknown organellar > 50S subunit > L10A;protein (1)

protein > synthesis > ribosomal protein > eukaryotic > 60S subunit > L10A;protein > synthesis > ribosomal protein > prokaryotic > unknown organellar > 50S subunit > L10A;protein (1):
- CHLRE_02g101350v5 (uncharacterized protein)
